Organism: Cyanidioschyzon merolae
Source: MapMan bin assignment (Mercator4 X4, Ensembl Plants 39)

Genes assigned to this bin (1):
- CYME_CMS223C (NADH dehydrogenase I iron-sulfur protein 23kDa subunit)

MapMan bin: Cellular respiration > oxidative phosphorylation > NADH dehydrogenase complex > electron output (module Q) > NQO9/TYKY component
Identifier: 2.4.1.2.4
Parent bin: Cellular respiration > oxidative phosphorylation > NADH dehydrogenase complex > electron output (module Q)
